Organism: Sulfitobacter alexandrii. Proteins placed by automatic annotation (unreviewed entries).

Sub-pathway: CoA from (R)-pantothenate
Step 1 of 5: pantothenate kinase (EC 2.7.1.33). Genes: coaX (BOO69_06695, A0A1J0WFP3)
  (R)-pantothenate + ATP = (R)-4'-phosphopantothenate + ADP + H(+) [RHEA:16373]
Step 3 of 5: phosphopantothenoylcysteine decarboxylase (EC 4.1.1.36); phosphopantothenate--cysteine ligase (CTP) (EC 6.3.2.5). Genes: coaBC (BOO69_15935, A0A1J0WK85)
  N-[(R)-4-phosphopantothenoyl]-L-cysteine + H(+) = (R)-4'-phosphopantetheine + CO2 [RHEA:16793]
  (R)-4'-phosphopantothenate + L-cysteine + CTP = N-[(R)-4-phosphopantothenoyl]-L-cysteine + CMP + diphosphate + H(+) [RHEA:19397]
Step 4 of 5: pantetheine-phosphate adenylyltransferase (EC 2.7.7.3). Genes: coaD (BOO69_10420, A0A1J0WHG9)
  (R)-4'-phosphopantetheine + ATP + H(+) = 3'-dephospho-CoA + diphosphate [RHEA:19801]
Step 5 of 5: dephospho-CoA kinase (EC 2.7.1.24). Genes: coaE (BOO69_17975, A0A1J0WL50)
  3'-dephospho-CoA + ATP = ADP + CoA + H(+) [RHEA:18245]

Pathway: coenzyme A biosynthesis (cofactor biosynthesis) in Sulfitobacter alexandrii.
